Glycine biosynthesis in Paraburkholderia caffeinitolerans

Class: Amino-acid biosynthesis. Proteins placed by automatic annotation (unreviewed entries).

Sub-pathway: glycine from L-serine
Step 1 of 1: glycine hydroxymethyltransferase (EC 2.1.2.1). Genes: glyA2 (LMG28688_03731, A0A6J5G4F0), glyA_3 (LMG28688_06017, A0A6J5GSF6), glyA_4 (LMG28688_06072, A0A6J5GT67)
  (6R)-5,10-methylene-5,6,7,8-tetrahydrofolate + glycine + H2O = (6S)-5,6,7,8-tetrahydrofolate + L-serine [RHEA:15481]
